A KEGG organism pathway
Organism: Flavobacterium acetivorans (Prokaryotes > Bacteria > Bacteroidota > Flavobacterium)
Derived from the reference map by orthology, which does not show that the pathway is active here.
Only part of this genome's gene assignments is listed here.

Interactions and regulation (reference wiring, genes placed by orthology)
* Orthophosphate is linked to LNP19_05595 [phoR] (relation type not given).

Genes
* kdpA (LNP19_10435): potassium-transporting ATPase potassium-binding subunit [K01546]
* kdpB (LNP19_10430): potassium-transporting ATPase ATP-binding subunit [K01547; EC 7.2.2.6]
* dnaA (LNP19_00005): chromosomal replication initiator protein [K02313]
* rpoN (LNP19_03055): RNA polymerase sigma-54 factor [K03092]
* uraH (LNP19_08985): 5-hydroxyisourate hydrolase [K07127; EC 3.5.2.17]
* LNP19_05595: sensor histidine kinase [K07636; EC 2.7.13.3]
* LNP19_01495: sigma-54 dependent transcriptional regulator [K07713]
* LNP19_04500: c-type cytochrome [K08738]
* LNP19_12220: c-type cytochrome [K08738]
* LNP19_12755: TolC family protein [K12340]

The pathway described above: Two-component system - Flavobacterium acetivorans
KEGG pathway fav02020
Class: Environmental Information Processing > Signal transduction
